Galactose metabolism in Lacrimispora celerecrescens

Class: Carbohydrate metabolism. Proteins placed by automatic annotation (unreviewed entries).

Member: UDP-glucose--hexose-1-phosphate uridylyltransferase (EC 2.7.7.12). Genes: galT (IO98_16780, A0A084JJH0)
  alpha-D-galactose 1-phosphate + UDP-alpha-D-glucose = alpha-D-glucose 1-phosphate + UDP-alpha-D-galactose [RHEA:13989]
Member: UDP-glucose 4-epimerase (EC 5.1.3.2). Genes: IO98_20205 (A0A084JFR9)
  UDP-alpha-D-glucose = UDP-alpha-D-galactose [RHEA:22168]
